One subsystem of AGORA2 Bifidobacterium pseudocatenulatum ERR2221142, a genome-scale metabolic model of Bifidobacterium pseudocatenulatum ERR2221142, version 2.01: 7 reactions and 6 genes.

1. Erythrose 4-phosphate dehydrogenase, EC 1.2.1.72
   D-Erythrose 4-phosphate + H2O + NAD+ <=> 4-Phospho-D-erythronate + 2 H+ + NADH  (cytosol)
   Genes: ERR2221142.contigs.RAST.CDS.621

2. Pyridoxine biosynthesis glutamine amidotransferase, EC 2.4.2.-
   Glyceraldehyde 3-phosphate + L-glutamine + D-ribulose 5-phosphate(2-) => L-glutamate + 3 H2O + H+ + phosphate + Pyridoxal 5-phosphate  (cytosol)
   Genes: ERR2221142.contigs.RAST.CDS.173 or ERR2221142.contigs.RAST.CDS.172

3. O-Phospho-4-hydroxy-L-threonine:2-oxoglutarate aminotransferase, EC 2.6.1.52
   L-glutamate + 2-Oxo-3-hydroxy-4-phosphobutanoate <=> 2-Oxoglutarate + O-Phospho-4-hydroxy-L-threonine  (cytosol)
   Genes: ERR2221142.contigs.RAST.CDS.1549

4. 4-Hydroxy-L-threonine synthase, EC 4.2.3.1
   H2O + O-Phospho-4-hydroxy-L-threonine => 4-Hydroxy-L-threonine + phosphate  (cytosol)
   Genes: ERR2221142.contigs.RAST.CDS.848

5. Pyridoxamine Kinase, EC 2.7.1.35
   ATP + Pyridoxamine => ADP + H+ + Pyridoxamine 5-phosphate  (cytosol)
   Genes: ERR2221142.contigs.RAST.CDS.1783

6. Pyridoxal Kinase, EC 2.7.1.35
   ATP + Pyridoxal => ADP + H+ + Pyridoxal 5-phosphate  (cytosol)
   Genes: ERR2221142.contigs.RAST.CDS.1783

7. Pyridoxine Kinase, EC 2.7.1.35
   ATP + Pyridoxine => ADP + H+ + Pyridoxine 5-phosphate  (cytosol)
   Genes: ERR2221142.contigs.RAST.CDS.1783

Genes: ERR2221142.contigs.RAST.CDS.848, ERR2221142.contigs.RAST.CDS.621, ERR2221142.contigs.RAST.CDS.1549, ERR2221142.contigs.RAST.CDS.173, ERR2221142.contigs.RAST.CDS.172, ERR2221142.contigs.RAST.CDS.1783

Subsystem: Vitamin B6 metabolism